# Protein homeostasis > ubiquitin-proteasome system > membrane-associated protein degradation > ER-associated protein degradation (ERAD) > delivery to proteasome

Organism: Brachypodium distachyon
Source: MapMan bin assignment (PLAZA 5.0)

Protein homeostasis > ubiquitin-proteasome system > membrane-associated protein degradation > ER-associated protein degradation (ERAD) > delivery to proteasome > ubiquitin shuttling factor (RAD23) (5):
LOC100823267, LOC100823797, LOC100830156, LOC100838271, LOC112271456

Protein homeostasis > ubiquitin-proteasome system > membrane-associated protein degradation > ER-associated protein degradation (ERAD) > delivery to proteasome > ubiquitin shuttling factor (DDI1) (1):
LOC100830741

Protein homeostasis > ubiquitin-proteasome system > membrane-associated protein degradation > ER-associated protein degradation (ERAD) > delivery to proteasome > ubiquitin shuttling factor (DSK2) (2):
LOC100825963 LOC100825650

Identifier: 19.2.4.2.4
Parent bin: Protein homeostasis > ubiquitin-proteasome system > membrane-associated protein degradation > ER-associated protein degradation (ERAD)
Child terms with annotated genes: Protein homeostasis > ubiquitin-proteasome system > membrane-associated protein degradation > ER-associated protein degradation (ERAD) > delivery to proteasome > ubiquitin shuttling factor (RAD23) (5); Protein homeostasis > ubiquitin-proteasome system > membrane-associated protein degradation > ER-associated protein degradation (ERAD) > delivery to proteasome > ubiquitin shuttling factor (DDI1) (1); Protein homeostasis > ubiquitin-proteasome system > membrane-associated protein degradation > ER-associated protein degradation (ERAD) > delivery to proteasome > ubiquitin shuttling factor (DSK2) (2)
